AGORA2 Eggerthella lenta DSM 15644: Aminosugar metabolism
Organism: Eggerthella lenta DSM 15644
14 reactions and 36 genes.

reaction | equation | compartment | EC | gene rule | PMID
N-acetylmannosamine 6-phosphate epimerase | N-acetyl-D-mannosamine 6-phosphate(2-) <-> N-acetyl-D-glucosamine 6-phosphate(2-) | cytosol | 5.1.3.9 | Eggerthella_lenta_DSM15644.CDS.1767_CDS or Eggerthella_lenta_DSM15644.CDS.1767 | -
N-Acetylglucosamine-6-Phosphate Deacetylase | N-acetyl-D-glucosamine 6-phosphate(2-) + H2O -> Acetate + D-Glucosamine 6-phosphate | cytosol | 3.5.1.25 | Eggerthella_lenta_DSM15644.CDS.1769_CDS or Eggerthella_lenta_DSM15644.CDS.1769 | -
Glucosamine-6-Phosphate Deaminase | D-Glucosamine 6-phosphate + H2O -> D-Fructose 6-phosphate + Ammonium | cytosol | 3.5.99.6 | Eggerthella_lenta_DSM15644.CDS.1770 or Eggerthella_lenta_DSM15644.CDS.1770_CDS | -
Glutamine-Fructose-6-Phosphate Transaminase | D-Fructose 6-phosphate + L-glutamine -> D-Glucosamine 6-phosphate + L-glutamate | cytosol | 2.6.1.16 | (Eggerthella_lenta_DSM15644.CDS.2548 or Eggerthella_lenta_DSM15644.CDS.2548_CDS) or (Eggerthella_lenta_DSM15644.CDS.337 or Eggerthella_lenta_DSM15644.CDS.337_CDS) | -
UDPglucosamine 4-epimerase | UDP-glucosamine <-> UDP-galactosamine | cytosol | - | Eggerthella_lenta_DSM15644.CDS.890_CDS or Eggerthella_lenta_DSM15644.CDS.890 | -
UDP-N-Acetylglucosamine Diphosphorylase | N-Acetyl-D-glucosamine 1-phosphate + H+ + UTP -> Diphosphate + UDP-N-acetyl-alpha-D-glucosamine(2-) | cytosol | 2.7.7.23 | (Eggerthella_lenta_DSM15644.CDS.1136 or Eggerthella_lenta_DSM15644.CDS.1136_CDS) and (Eggerthella_lenta_DSM15644.CDS.1136_CDS or Eggerthella_lenta_DSM15644.CDS.1136) | -
UDP-N-acetylglucosamine 2-epimerase | UDP-N-acetyl-alpha-D-glucosamine(2-) <-> UDP-N-acetyl-D-mannosamine | cytosol | 5.1.3.14 | Eggerthella_lenta_DSM15644.CDS.2639_CDS or Eggerthella_lenta_DSM15644.CDS.2913 or Eggerthella_lenta_DSM15644.CDS.783 or Eggerthella_lenta_DSM15644.CDS.783_CDS or Eggerthella_lenta_DSM15644.CDS.2639 or Eggerthella_lenta_DSM15644.CDS.2913_CDS | -
beta-1,4-N-acetylmannosaminyltransferase | UDP-N-acetyl-D-mannosamine + Undecaprenyl diphospho N-acetyl-glucosamine <-> N-Acetyl-beta-D-mannosaminyl-1,4-N-acetyl-D- glucosaminyldiphosphoundecaprenol + H+ + UDP | cytosol | 2.4.1.187 | Eggerthella_lenta_DSM15644.CDS.2914_CDS or Eggerthella_lenta_DSM15644.CDS.2914 | -
UDP-N-acetyl-D-glucosamine 2-epimerase (Hydrolysis) | H2O + UDP-N-acetyl-alpha-D-glucosamine(2-) <-> N-acetyl-D-mannosamine + H+ + UDP | cytosol | 3.2.1.183, 5.1.3.14, 5.1.3.7 | Eggerthella_lenta_DSM15644.CDS.2913 or Eggerthella_lenta_DSM15644.CDS.2639_CDS or Eggerthella_lenta_DSM15644.CDS.2913_CDS or Eggerthella_lenta_DSM15644.CDS.2639 or Eggerthella_lenta_DSM15644.CDS.783_CDS or Eggerthella_lenta_DSM15644.CDS.783 | -
N-acetylneuraminate synthase | N-acetyl-D-mannosamine + H2O + Phosphoenolpyruvate -> N-acetylneuraminate + phosphate | cytosol | 2.5.1.56, 4.1.3.19 | Eggerthella_lenta_DSM15644.CDS.3326 or Eggerthella_lenta_DSM15644.CDS.825 or Eggerthella_lenta_DSM15644.CDS.3326_CDS or Eggerthella_lenta_DSM15644.CDS.825_CDS | -
CMP Sialic Acid Synthase | N-acetylneuraminate + CTP -> CMP-N-acetyl-beta-neuraminate(2-) + Diphosphate | cytosol | 2.7.7.43 | Eggerthella_lenta_DSM15644.CDS.826_CDS or Eggerthella_lenta_DSM15644.CDS.826 or Eggerthella_lenta_DSM15644.CDS.3376_CDS or Eggerthella_lenta_DSM15644.CDS.3376 | -
UDP-N-Acetylglucosamine 4-Epimerase | UDP-N-acetyl-alpha-D-glucosamine(2-) <-> UDP-N-acetyl-D-galactosamine(2-) | cytosol | 5.1.3.7 | Eggerthella_lenta_DSM15644.CDS.890 or Eggerthella_lenta_DSM15644.CDS.890_CDS | -
UDP-N-acetylglucosamine 1-carboxyvinyltransferase (EC 2.5.1.7) | Phosphoenolpyruvate + UDP-N-acetyl-alpha-D-glucosamine(2-) <-> phosphate + UDP-N-acetyl-3-O-(1-carboxyvinyl)-D-glucosamine | cytosol | 2.5.1.7 | Eggerthella_lenta_DSM15644.CDS.2606_CDS or Eggerthella_lenta_DSM15644.CDS.2606 | -
UDPgalactopyranose mutase | UDP-D-galactose(2-) -> UDP-D-galacto-1,4-furanose | cytosol | 5.4.99.9 | Eggerthella_lenta_DSM15644.CDS.1486 or Eggerthella_lenta_DSM15644.CDS.1486_CDS or Eggerthella_lenta_DSM15644.CDS.529_CDS or Eggerthella_lenta_DSM15644.CDS.529 | -